DNA replication - Candidatus Campylobacter infans
KEGG pathway cinf03030
Organism: Candidatus Campylobacter infans (Prokaryotes > Bacteria > Campylobacterota > Campylobacter)
Genes are placed on KEGG's reference pathway by orthology. The organism may not use every step.
Class: Genetic Information Processing > Replication and repair

Genes:
dnaQ (CINF_0755): DNA polymerase III, epsilon subunit [K02342; EC 2.7.7.7]
CINF_1272: DEDDh 3'-5' exonuclease domain family protein [K02342; EC 2.7.7.7]
dnaE (CINF_1749): DNA polymerase III, alpha subunit [K02337; EC 2.7.7.7]
dnaX (CINF_1127): DNA polymerase III, gamma and tau subunits [K02343; EC 2.7.7.7]
holB (CINF_0989): DNA polymerase III, delta prime subunit [K02341; EC 2.7.7.7]
holA (CINF_0200): DNA polymerase III, delta subunit [K02340; EC 2.7.7.7]
dnaN (CINF_0002): DNA polymerase III, beta subunit [K02338; EC 2.7.7.7]
dnaB (CINF_0800): replicative DNA helicase [K02314; EC 5.6.2.3]
dnaG (CINF_1446): DNA primase [K02316; EC 2.7.7.101]
ssb (CINF_0198): single-stranded DNA binding protein [K03111]
CINF_0633: single-stranded DNA-binding protein [K03111]
CINF_0635: single-stranded DNA-binding protein [K03111]
CINF_1264: hypothetical protein [K03111]
CINF_1647: single-stranded DNA-binding protein [K03111]
rnhA (CINF_1568): ribonuclease HI [K03469; EC 3.1.26.4]
rnhB (CINF_1393): ribonuclease HII [K03470; EC 3.1.26.4]
ligA (CINF_1160): DNA ligase, NAD-dependent [K01972; EC 6.5.1.2]
